Gut microbiome atlas model msp_1666: Citrate cycle (TCA cycle)
Organism: [Mollicutes] bacterium Phil14 (metagenomic species pangenome msp_1666)
5 reactions.
The model file names no subsystems; reactions are grouped by the subsystem or pathway that their identifiers have in BiGG, VMH, KEGG or MetaCyc, so a group may be only a fragment of its pathway.

- H+ + Oxalosuccinate => CO2 + 2-Oxoglutarate in the cytosol. Oxalosuccinate:NADP+ oxidoreductase (decarboxylating) (EC 1.1.1.42), no gene assigned.
- CoA + 2-Oxoglutarate + 2 Oxidizedferredoxin => CO2 + 2 H+ + Succinyl-CoA + 2 Reducedferredoxin in the cytosol. 2-oxoglutarate:ferredoxin oxidoreductase (decarboxylating) (EC 1.2.7.3), no gene assigned.
- ATP + Pyruvate + H2CO3 <=> ADP + Phosphate + Oxaloacetate + H+ in the cytosol. Pyruvate:carbon-dioxide ligase (ADP-forming) (EC 6.4.1.1), no gene assigned.
- NADPH + H+ + Oxalosuccinate => NADP + Isocitrate in the cytosol. Isocitrate:NADP+ oxidoreductase (decarboxylating) (EC 1.1.1.42), no gene assigned.
- Succinate + Q <=> Fumarate + QH2 in the cytosol. Succinate:ubiquinone oxidoreductase (EC 1.3.5.1), no gene assigned.